# ABC transporters - Glaesserella parasuis SH0165
KEGG pathway hap02010
Organism: Glaesserella parasuis SH0165 (Prokaryotes > Bacteria > other Gammaproteobacteria > Glaesserella)
Derived from the reference map by orthology, which does not show that the pathway is active here.
Class: Environmental Information Processing > Membrane transport

The ATP-binding cassette (ABC) transporters form one of the largest known protein families, and are widespread in bacteria, archaea, and eukaryotes. They couple ATP hydrolysis to active transport of a wide variety of substrates such as ions, sugars, lipids, sterols, peptides, proteins, and drugs. The structure of a prokaryotic ABC transporter usually consists of three components; typically two integral membrane proteins each having six transmembrane segments, two peripheral proteins that bind and hydrolyze ATP, and a periplasmic (or lipoprotein) substrate-binding protein. Many of the genes for the three components form operons as in fact observed in many bacterial and archaeal genomes. On the other hand, in a typical eukaryotic ABC transporter, the membrane spanning protein and the ATP-binding protein are fused, forming a multi-domain protein with the membrane-spanning domain (MSD) and the nucleotide-binding domain (NBD).

Interactions and regulation (reference wiring, genes placed by orthology)
Orthophosphoric monoester is linked to the complex of phnC + phnE + phnD (relation type not given).
L-Arginine is linked to the complex of artP + artQ + artM + artI (relation type not given).
Spermidine/Putrescine is linked to the complex of potA + potB + potC + potD (relation type not given).
Thiamine is linked to the complex of thiQ + thiP + tbpA (relation type not given).
Fe3+ is linked to the complex of fbpC + afuB/fbpB + afuA/fbpA (relation type not given).
Molybdate is linked to the complex of modC + modB + modA (relation type not given).
L-Cystine is linked to the complex of yckI + yckJ + HAPS_2096 [tcyA] (relation type not given).
Lipoprotein is linked to the complex of lolD + lolC/lolE (relation type not given).
Lipopolysaccharide is linked to the complex of HAPS_0085 [lptB] + yigQ + yjgP (relation type not given).
Heme is linked to the complex of ccmA + ccmB + ccmC (relation type not given).
Maltose/Maltodextrin is linked to the complex of malK + malG + malF + malE (relation type not given).
Galactose oligosaccharide/Cyclomaltodextrin/Maltodextrin is linked to malK (relation type not given).
Mannitol/D-Sorbitol is linked to malK (relation type not given).
D-Methionine is linked to the complex of metN + metI + metQ/plpA (relation type not given).
Oligopeptide is linked to the complex of oppD + oppC + oppB + oppA (relation type not given).
Dipeptide/Heme/5-Aminolevulinate is linked to the complex of dppF + dppD + dppC + dppB + hbpA/dppA (relation type not given).
alpha,alpha-Trehalose/Maltose is linked to malK (relation type not given).
Phospholipid is linked to the complex of HAPS_0745 [mlaF] + HAPS_0744 [mlaE] + HAPS_0742 [mlaC] + HAPS_0743 [mlaD] + rsbV (relation type not given).
Zinc cation is linked to the complex of znuC + znuB + znuA (relation type not given).
Fe2+/Manganese is linked to the complex of yfeB + yfeD + yfeC + yfeA (relation type not given).
Methyl beta-D-galactoside is linked to the complex of mglA + mglC + mglB (relation type not given).
AI-2/D-Ribose/D-Xylose is linked to the complex of rbsA1/rbsA2 + rbsC1/rbsC2 + rbsB1/rbsB2 (relation type not given).
Biotin is linked to bioY (relation type not given).
Biotin is linked to bioY (relation type not given).
myo-Inositol is linked to the complex of yphE + yphD + yphF (relation type not given).

Genes
fbpC (HAPS_0198): ABC-type spermidine/putrescine transport systems, ATPase component [K02010; EC 7.2.2.7]
fbpC (HAPS_1127): iron(III) ABC transporter, ATP-binding protein [K02010; EC 7.2.2.7]
afuB (HAPS_0197): ABC-type Fe3+ transport system, permease component [K02011]
fbpB (HAPS_1128): iron-uptake permease inner membrane protein [K02011]
afuA (HAPS_0166): iron (Fe3+) ABC superfamily ATP binding cassette transporter, binding protein [K02012]
fbpA (HAPS_1129): periplasmic iron-binding protein [K02012]
modC (HAPS_0814): molybdate transporter ATP-binding protein [K02017; EC 7.3.2.5]
modB (HAPS_0813): molybdate ABC transporter permease protein [K02018]
modA (HAPS_1456): molybdate-binding periplasmic protein, ABC transporter [K02020]
phnC (HAPS_2251): phosphate/phosphonate ABC transporter ATPase component [K02041; EC 7.3.2.2]
phnE (HAPS_2252): phosphate/phosphonate ABC transport system permease protein [K02042]
phnE (HAPS_2253): phosphate/phosphonate ABC transport system inner membrane subunit [K02042]
phnD (HAPS_2250): phosphate/phosphonate ABC transport system periplasmic phosphonate-binding protein [K02044]
thiQ (HAPS_1361): thiamin ABC transporter, ATP-binding protein [K02062; EC 7.6.2.15]
thiP (HAPS_1087): thiamine transporter membrane protein [K02063]
tbpA (HAPS_1254): thiamine-binding periplasmic protein [K02064]
HAPS_0745: ABC transporter ATP binding protein [K02065]
HAPS_0744: ABC-type transport system involved in resistance to organic solvents, permease component [K02066]
HAPS_0743: ABC-type transport system involved in resistance to organic solvents, periplasmic component [K02067]
metN (HAPS_0448): ABC-type metal ion transport system, ATPase component [K02071]
metI (HAPS_0447): D-methionine transport system permease protein MetI [K02072]
metQ (HAPS_0445): DL-methionine transporter substrate-binding subunit/outer membrane lipoprotein 3 precursor (PLP3) [K02073]
plpA (HAPS_0446): ABC-type metal ion transport system, periplasmic component/outer membrane lipoprotein 1 precursor [K02073]
ccmA (HAPS_2126): Cytochrome c biogenesis ATP-binding export protein ccmA/heme exporter protein A [K02193; EC 7.6.2.5]
ccmB (HAPS_2127): cytochrome c-type biogenesis protein/heme exporter protein B [K02194]
ccmC (HAPS_2128): cytochrome c-type biogenesis protein/heme exporter protein C [K02195]
ccmD (HAPS_2129): cytochrome c-type biogenesis protein/heme exporter protein D [K02196]
HAPS_2096: amino acid ABC transporter, substrate-binding protein [K02424]
bioY (HAPS_1495): biotin biosynthesis protein BioY [K03523]
rbsD (HAPS_1629): ABC-type ribose transport system, auxiliary component (D-ribose pyranase) [K06726; EC 5.4.99.62]
HAPS_0085: ABC-type (unclassified) transport system, ATPase component [K06861; EC 7.5.2.5]
yjgP (HAPS_1418): permease, inner membrane protein yjgP [K07091]
rsbV (HAPS_0741): putative anti-sigma factor B antagonist [K07122]
HAPS_0742: ABC-type transport system involved in resistance to organic solvents, auxiliary component [K07323]
lolC (HAPS_0757): lipoprotein releasing system transmembrane protein/ABC-type transport system, involved in lipoprotein release, permease component [K09808]
lolE (HAPS_1663): outer membrane-specific lipoprotein transporter subunit LolE [K09808]
lolD (HAPS_1662): lipoprotein-releasing system ATP-binding protein lolD [K09810; EC 7.6.2.-]
fstE (HAPS_1857): cell division ATP-binding protein [K09812]
znuA (HAPS_0913): high-affinity zinc transporter periplasmic component [K09815]
znuB (HAPS_0186): high-affinity zinc uptake system membrane protein [K09816]
znuC (HAPS_0185): high-affinity zinc uptake system ATP-binding protein ZnuC [K09817; EC 7.2.2.20]
artI (HAPS_1065): ABC-type amino acid transport/signal transduction systems, periplasmic component/domain [K09997]
artM (HAPS_1063): arginine transporter permease subunit ArtM [K09998]
artQ (HAPS_1064): arginine transporter permease subunit ArtQ [K09999]
artP (HAPS_1066): ABC-type arginine transport system, ATPase component [K10000; EC 7.4.2.1]
yckJ (HAPS_2097): ABC-type amino acid transport system, permease component [K10009]
yckI (HAPS_2098): ABC-type amino acid transport system, ATPase component [K10010; EC 7.4.2.1]
malE (HAPS_0236): ABC-type maltose transporter periplasmic protein, substrate recognition for transport and chemotaxis [K10108]
malF (HAPS_0235): ABC-type maltose transport systems, permease components [K10109]
malG (HAPS_0234): ABC-type maltose transport systems, permease component [K10110]
malK (HAPS_0237): ABC-type maltose transport systems, ATPase components [K10111; EC 7.5.2.-]
rbsB1 (HAPS_1632): ABC D-ribose transporter periplasmic-binding compoent RbsB [K10439]
rbsB2 (HAPS_1725): ABC D-ribose transporter periplasmic-binding compoent RbsB [K10439]
rbsC1 (HAPS_1631): ABC D-ribose transporter permease protein RbsC [K10440]
rbsC2 (HAPS_1726): ABC D-ribose transporter permease protein RbsC [K10440]
rbsA1 (HAPS_1630): ABC D-ribose transporter ATP binding protein RbsA [K10441; EC 7.5.2.7]
rbsA2 (HAPS_1727): ABC D-ribose transporter ATP binding protein RbsA [K10441; EC 7.5.2.7]
mglB (HAPS_0442): galactose ABC transporter periplasmic-binding protein/LacI transcriptional regulator [K10540]
mglC (HAPS_0444): galactose ABC transporter inner membrane component [K10541]
mglA (HAPS_0443): galactose ABC transporter transporter ATP-binding protein [K10542; EC 7.5.2.11]
oppD (HAPS_0999): ABC transporter, ATP-binding protein [K10823, K15583]
potD (HAPS_0082): spermidine/putrescine-binding periplasmic protein 1 precursor [K11069]
potD (HAPS_1344): spermidine/putrescine-binding periplasmic protein (SPBP) [K11069]
potC (HAPS_0800): spermidine/putrescine ABC transporter membrane protein [K11070]
potB (HAPS_0799): spermidine/putrescine ABC transporter membrane protein [K11071]
potA (HAPS_0798): spermidine/putrescine ABC transporter ATPase protein [K11072; EC 7.6.2.11]
msbA (HAPS_2123): lipid transporter ATP-binding/permease protein [K11085; EC 7.5.2.6]
yfeA (HAPS_1097): chelated iron ABC transporter, periplasmic-binding protein [K11604]
yfeC (HAPS_1099): chelated iron ABC transporter, permease [K11605]
yfeD (HAPS_1100): chelated iron ABC transporter, permease [K11606]
yfeB (HAPS_1098): chelated iron ABC transporter, ATP-binding protein [K11607]
yigQ (HAPS_1417): permease, inner membrane protein yjgQ [K11720]
hbpA (HAPS_0092): heme-binding protein A precursor [K12368]
dppA (HAPS_0936): periplasmic dipeptide transport protein DppA [K12368]
hbpA (HAPS_1202): heme-binding protein A [K12368]
dppB (HAPS_0937): dipeptide transport system permease protein DppB [K12369]
dppC (HAPS_0938): dipeptide transport system permease protein DppC [K12370]
dppD (HAPS_0939): dipeptide transporter ATP-binding subunit [K12371]
dppF (HAPS_0940): dipeptide transporter ATP-binding subunit [K12372]
oppA (HAPS_0996): oligopeptide permease ABC transporter membrane protein [K15580]
oppB (HAPS_0997): ABC-type oligopeptide transport system, periplasmic component [K15581]
oppC (HAPS_0998): ABC-type oligopeptide transport system, permease components [K15582]
cydC (HAPS_0224): cysteine/glutathione ABC transporter [K16012]
cydD (HAPS_0223): cysteine/glutathione ABC transporter [K16013]
yphF (HAPS_1540): predicted sugar transporter subunit: periplasmic-binding component of ABC superfamily [K17213]
yphD (HAPS_1538): predicted sugar transporter subunit: membrane component of ABC superfamily [K17214]
yphE (HAPS_1539): fused predicted sugar transporter subunits of ABC superfamily: ATP-binding components [K17215]
sapA (HAPS_1205): peptide transport periplasmic protein SapA [K19226]
sapB (HAPS_1206): peptide transport system permease protein SapB [K19227]
sapC (HAPS_2233): peptide transport system permease protein [K19228]
sapD (HAPS_2234): peptide transport system ATP-binding protein [K19229]
sapF (HAPS_2134): peptide transport system ATP-binding protein SapF [K19230]
